Folate transport and metabolism - Rhodococcus gordoniae
KEGG pathway rgor04981
Organism: Rhodococcus gordoniae (Prokaryotes > Bacteria > Actinomycetota > Rhodococcus)
The steps and any description are KEGG's general ones. This genome's genes are matched to them by orthology.
Class: Organismal Systems > Digestive system

## Genes
  NMQ04_04725: 5-formyltetrahydrofolate cyclo-ligase [K01934; EC 6.3.3.2]
  NMQ04_04505: dihydrofolate reductase [K00287; EC 1.5.1.3]
  NMQ04_05350: serine hydroxymethyltransferase [K00600; EC 2.1.2.1]
  NMQ04_04500: thymidylate synthase [K00560; EC 2.1.1.45]
  metH (NMQ04_10995): methionine synthase [K00548; EC 2.1.1.13]
